EMBL GEMs Garciella nitratireducens DSM 15102: Anaplerotic Reactions
Organism: Garciella nitratireducens DSM 15102
4 reactions and 4 genes.
The model file names no subsystems; reactions are grouped by the subsystem or pathway that their identifiers have in BiGG, VMH, KEGG or MetaCyc, so a group may be only a fragment of its pathway.

1. Malic enzyme (NAD) (ME1), EC 1.1.1.39
   L-Malate + Nicotinamide adenine dinucleotide -> CO2 + Nicotinamide adenine dinucleotide - reduced + Pyruvate  (cytosol)
   Genes: WP_087678491.1 or WP_087678855.1

2. Malic enzyme (NADP) (ME2), EC 1.1.1.40
   L-Malate + Nicotinamide adenine dinucleotide phosphate -> CO2 + Nicotinamide adenine dinucleotide phosphate - reduced + Pyruvate  (cytosol)
   Genes: WP_087678491.1 or WP_087678855.1

3. Inorganic diphosphatase (PPA), EC 3.6.1.1
   H2O + Diphosphate -> H+ + 2 Phosphate  (cytosol)
   Genes: WP_087678048.1 or WP_087678283.1

4. Inorganic triphosphatase (PPA2), EC 3.6.1.25
   H2O + Inorganic triphosphate -> H+ + Phosphate + Diphosphate  (cytosol)
   Genes: WP_087678283.1

Genes: WP_087678491.1, WP_087678855.1, WP_087678048.1, WP_087678283.1